L-arginine biosynthesis in Roseicella aquatilis

Class: Amino-acid biosynthesis. Proteins placed by automatic annotation (unreviewed entries).

Sub-pathway: N(2)-acetyl-L-ornithine from L-glutamate
Step 1 of 4: amino-acid N-acetyltransferase (EC 2.3.1.1); glutamate N-acetyltransferase (EC 2.3.1.35). Genes: argJ (EXY23_17945, A0A4R4DC88)
  L-glutamate + acetyl-CoA = N-acetyl-L-glutamate + CoA + H(+) [RHEA:24292]
  N(2)-acetyl-L-ornithine + L-glutamate = N-acetyl-L-glutamate + L-ornithine [RHEA:15349]
Step 2 of 4: acetylglutamate kinase (EC 2.7.2.8). Genes: argB (EXY23_14880, A0A4R4DFX9)
  N-acetyl-L-glutamate + ATP = N-acetyl-L-glutamyl 5-phosphate + ADP [RHEA:14629]
Step 3 of 4: N-acetyl-gamma-glutamyl-phosphate reductase (EC 1.2.1.38). Genes: argC (EXY23_00685, A0A4R4DUH2)
  N-acetyl-L-glutamate 5-semialdehyde + phosphate + NADP(+) = N-acetyl-L-glutamyl 5-phosphate + NADPH + H(+) [RHEA:21588]
Step 4 of 4: acetylornithine transaminase (EC 2.6.1.11). Genes: argD (EXY23_08570, A0A4R4DQ72)
  N(2)-acetyl-L-ornithine + 2-oxoglutarate = N-acetyl-L-glutamate 5-semialdehyde + L-glutamate [RHEA:18049]

Sub-pathway: carbamoyl phosphate from bicarbonate
Step 1 of 1: carbamoyl-phosphate synthase (glutamine-hydrolyzing) (EC 6.3.5.5). Genes: carA (EXY23_12430, A0A4R4DKW7)
  hydrogencarbonate + L-glutamine + 2 ATP + H2O = carbamoyl phosphate + L-glutamate + 2 ADP + phosphate + 2 H(+) [RHEA:18633]
  L-glutamine + H2O = L-glutamate + NH4(+) [RHEA:15889]
Step 1 of 1: carbamoyl-phosphate synthase (glutamine-hydrolyzing) (EC 6.3.5.5); carbamoyl-phosphate synthase (ammonia) (EC 6.3.4.16). Genes: carB (EXY23_12405, A0A4V2WL55)
  hydrogencarbonate + L-glutamine + 2 ATP + H2O = carbamoyl phosphate + L-glutamate + 2 ADP + phosphate + 2 H(+) [RHEA:18633]
  hydrogencarbonate + NH4(+) + 2 ATP = carbamoyl phosphate + 2 ADP + phosphate + 2 H(+) [RHEA:18029]

Sub-pathway: L-arginine from L-ornithine and carbamoyl phosphate
Step 2 of 3: argininosuccinate synthase (EC 6.3.4.5). Genes: argG (EXY23_06950, A0A4V2WLT1)
  L-citrulline + L-aspartate + ATP = 2-(N(omega)-L-arginino)succinate + AMP + diphosphate + H(+) [RHEA:10932]
Step 3 of 3: argininosuccinate lyase (EC 4.3.2.1). Genes: argH (EXY23_25775, A0A4R4D409)
  2-(N(omega)-L-arginino)succinate = fumarate + L-arginine [RHEA:24020]
